Purine metabolism - Aestuariibaculum sp. YM273
KEGG pathway aest00230
Organism: Aestuariibaculum sp. YM273 (Prokaryotes > Bacteria > Bacteroidota > Aestuariibaculum)
Derived from the reference map by orthology, which does not show that the pathway is active here.
Class: Metabolism > Nucleotide metabolism

[De novo purine biosynthesis, PRPP + glutamine => IMP (module M00048, complete in this genome)]
1) 5-Phospho-alpha-D-ribose 1-diphosphate + L-Glutamine => 5-Phosphoribosylamine. 5-Phosphoribosylamine + Diphosphate + L-Glutamate <=> L-Glutamine + 5-Phospho-alpha-D-ribose 1-diphosphate + H2O (R01072, EC 2.4.2.14). Catalysed by amidophosphoribosyltransferase: RBH94_06365.
2) 5-Phosphoribosylamine => 5'-Phosphoribosylglycinamide. ATP + 5-Phosphoribosylamine + Glycine <=> ADP + Orthophosphate + 5'-Phosphoribosylglycinamide (R04144, EC 6.3.4.13). Catalysed by phosphoribosylamine---glycine ligase: purD (RBH94_05510).
3) 5'-Phosphoribosylglycinamide => 5'-Phosphoribosyl-N-formylglycinamide. 10-Formyltetrahydrofolate + 5'-Phosphoribosylglycinamide <=> Tetrahydrofolate + 5'-Phosphoribosyl-N-formylglycinamide (R04325, EC 2.1.2.2). Catalysed by phosphoribosylglycinamide formyltransferase 1: RBH94_06380.
4) 5'-Phosphoribosyl-N-formylglycinamide => 2-(Formamido)-N1-(5'-phosphoribosyl)acetamidine. ATP + 5'-Phosphoribosyl-N-formylglycinamide + L-Glutamine + H2O <=> ADP + Orthophosphate + 2-(Formamido)-N1-(5'-phosphoribosyl)acetamidine + L-Glutamate (R04463, EC 6.3.5.3). Catalysed by phosphoribosylformylglycinamidine synthase: purL (RBH94_10665).
5) 2-(Formamido)-N1-(5'-phosphoribosyl)acetamidine => Aminoimidazole ribotide. ATP + 2-(Formamido)-N1-(5'-phosphoribosyl)acetamidine <=> ADP + Orthophosphate + Aminoimidazole ribotide (R04208, EC 6.3.3.1). Catalysed by phosphoribosylformylglycinamidine cyclo-ligase: RBH94_00630.
6) Aminoimidazole ribotide => 5-Carboxyamino-1-(5-phospho-D-ribosyl)imidazole. ATP + Aminoimidazole ribotide + HCO3- <=> ADP + Orthophosphate + 5-Carboxyamino-1-(5-phospho-D-ribosyl)imidazole (R07404, EC 6.3.4.18). Catalysed by 5-(carboxyamino)imidazole ribonucleotide synthase: RBH94_02885.
7) 5-Carboxyamino-1-(5-phospho-D-ribosyl)imidazole <=> 1-(5-Phospho-D-ribosyl)-5-amino-4-imidazolecarboxylate (R07405, EC 5.4.99.18). Catalysed by 5-(carboxyamino)imidazole ribonucleotide mutase: purE (RBH94_02890).
8) 1-(5-Phospho-D-ribosyl)-5-amino-4-imidazolecarboxylate <=> 1-(5'-Phosphoribosyl)-5-amino-4-(N-succinocarboxamide)-imidazole. ATP + 1-(5-Phospho-D-ribosyl)-5-amino-4-imidazolecarboxylate + L-Aspartate <=> ADP + Orthophosphate + 1-(5'-Phosphoribosyl)-5-amino-4-(N-succinocarboxamide)-imidazole (R04591, EC 6.3.2.6). Catalysed by phosphoribosylaminoimidazole-succinocarboxamide synthase: RBH94_14835.
9) 1-(5'-Phosphoribosyl)-5-amino-4-(N-succinocarboxamide)-imidazole <=> 1-(5'-Phosphoribosyl)-5-amino-4-imidazolecarboxamide. 1-(5'-Phosphoribosyl)-5-amino-4-(N-succinocarboxamide)-imidazole <=> Fumarate + 1-(5'-Phosphoribosyl)-5-amino-4-imidazolecarboxamide (R04559, EC 4.3.2.2). Catalysed by adenylosuccinate lyase: purB (RBH94_10900).
10) 1-(5'-Phosphoribosyl)-5-amino-4-imidazolecarboxamide => 1-(5'-Phosphoribosyl)-5-formamido-4-imidazolecarboxamide. 10-Formyltetrahydrofolate + 1-(5'-Phosphoribosyl)-5-amino-4-imidazolecarboxamide <=> Tetrahydrofolate + 1-(5'-Phosphoribosyl)-5-formamido-4-imidazolecarboxamide (R04560, EC 2.1.2.3). Catalysed by phosphoribosylaminoimidazolecarboxamide formyltransferase / IMP cyclohydrolase: purH (RBH94_08235).
11) 1-(5'-Phosphoribosyl)-5-formamido-4-imidazolecarboxamide <=> IMP. IMP + H2O <=> 1-(5'-Phosphoribosyl)-5-formamido-4-imidazolecarboxamide (R01127, EC 3.5.4.10). Catalysed by phosphoribosylaminoimidazolecarboxamide formyltransferase / IMP cyclohydrolase: purH.

[Guanine ribonucleotide biosynthesis, IMP => GDP,GTP (module M00050, complete in this genome)]
1) IMP => Xanthosine 5'-phosphate. IMP + NAD+ + H2O <=> Xanthosine 5'-phosphate + NADH + H+ (R01130, EC 1.1.1.205). Catalysed by IMP dehydrogenase: guaB (RBH94_01060).
2) Xanthosine 5'-phosphate => GMP. ATP + Xanthosine 5'-phosphate + Ammonia <=> AMP + Diphosphate + GMP (R01230, EC 6.3.5.2). Catalysed by GMP synthase (glutamine-hydrolysing): guaA (RBH94_15695). Alternatively: ATP + Xanthosine 5'-phosphate + L-Glutamine + H2O <=> AMP + Diphosphate + GMP + L-Glutamate (R01231, EC 6.3.5.2). Catalysed by GMP synthase (glutamine-hydrolysing): guaA.
3) GMP <=> GDP. ATP + GMP <=> ADP + GDP (R00332, EC 2.7.4.8). Catalysed by guanylate kinase: gmk (RBH94_06605).
4) GDP <=> GTP. ATP + GDP <=> ADP + GTP (R00330, EC 2.7.4.6). Catalysed by nucleoside-diphosphate kinase: RBH94_10015.

[Adenine ribonucleotide biosynthesis, IMP => ADP,ATP (module M00049, complete in this genome)]
1) IMP => N6-(1,2-Dicarboxyethyl)-AMP. GTP + IMP + L-Aspartate <=> GDP + Orthophosphate + N6-(1,2-Dicarboxyethyl)-AMP (R01135, EC 6.3.4.4). Catalysed by adenylosuccinate synthase: RBH94_00965.
2) N6-(1,2-Dicarboxyethyl)-AMP => AMP. N6-(1,2-Dicarboxyethyl)-AMP <=> Fumarate + AMP (R01083, EC 4.3.2.2). Catalysed by adenylosuccinate lyase: purB.
3) AMP <=> ADP. ATP + AMP <=> 2 ADP (R00127, EC 2.7.4.3). Catalysed by adenylate kinase: RBH94_02880.
4) ADP <=> ATP. ATP + NDP <=> ADP + Nucleoside triphosphate (R00331, EC 2.7.4.6). Catalysed by nucleoside-diphosphate kinase: RBH94_10015.

[Deoxyribonucleotide biosynthesis, ADP/GDP/CDP/UDP => dATP/dGTP/dCTP/dUTP (module M00053, complete in this genome)]
1) ADP => dADP. dADP + Thioredoxin disulfide + H2O <=> Thioredoxin + ADP (R02017, EC 1.17.4.1). Catalysed by ribonucleoside-diphosphate reductase alpha chain: RBH94_00620, RBH94_06920; ribonucleoside-diphosphate reductase beta chain: RBH94_06915.
2) dADP <=> dATP. ATP + dADP <=> ADP + dATP (R01137, EC 2.7.4.6). Catalysed by nucleoside-diphosphate kinase: RBH94_10015.
3) New starting compound: GDP => dGDP. dGDP + Thioredoxin disulfide + H2O <=> GDP + Thioredoxin (R02019, EC 1.17.4.1). Catalysed by ribonucleoside-diphosphate reductase alpha chain: RBH94_00620, RBH94_06920; ribonucleoside-diphosphate reductase beta chain: RBH94_06915.
4) dGDP <=> dGTP. ATP + dGDP <=> ADP + dGTP (R01857, EC 2.7.4.6). Catalysed by nucleoside-diphosphate kinase: RBH94_10015.
5) New starting compound: CDP => dCDP. dCDP + Thioredoxin disulfide + H2O <=> Thioredoxin + CDP (R02024, EC 1.17.4.1). Catalysed by ribonucleoside-diphosphate reductase alpha chain: RBH94_00620, RBH94_06920; ribonucleoside-diphosphate reductase beta chain: RBH94_06915.
6) dCDP => dCTP. ATP + dCDP <=> ADP + dCTP (R02326, EC 2.7.4.6). Catalysed by nucleoside-diphosphate kinase: RBH94_10015.
7) New starting compound: UDP => dUDP. dUDP + Thioredoxin disulfide + H2O <=> Thioredoxin + UDP (R02018, EC 1.17.4.1). Catalysed by ribonucleoside-diphosphate reductase alpha chain: RBH94_00620, RBH94_06920; ribonucleoside-diphosphate reductase beta chain: RBH94_06915.
8) dUDP => dUTP. ATP + dUDP <=> ADP + dUTP (R02331, EC 2.7.4.6). Catalysed by nucleoside-diphosphate kinase: RBH94_10015.

[Guanine ribonucleotide degradation, GMP => Urate (module M00959, partly present)]
1) GMP => Guanosine. GMP + H2O <=> Guanosine + Orthophosphate (R01227, EC 3.1.3.5). Catalysed by 5'-nucleotidase: RBH94_16015; 5'/3'-nucleotidase: surE (RBH94_09220).
2) Guanosine <=> Guanine. Guanosine + Orthophosphate <=> Guanine + alpha-D-Ribose 1-phosphate (R02147, EC 2.4.2.1). Catalysed by purine-nucleoside phosphorylase: RBH94_03135; purine-nucleoside phosphorylase: deoD (RBH94_09320); purine/pyrimidine-nucleoside phosphorylase: RBH94_06925.
3) Guanine => Xanthine. Reaction R01676. No gene is listed for this step.
4) Xanthine => Urate. Reaction R02103 or R02107. No gene is listed for this step.

[Further reactions]
  IMP => Inosine. IMP + H2O <=> Inosine + Orthophosphate (R01126, EC 3.1.3.5). Catalysed by 5'-nucleotidase: RBH94_16015; 5'/3'-nucleotidase: surE.
  AMP => Adenosine. AMP + H2O <=> Adenosine + Orthophosphate (R00183, EC 3.1.3.5). Catalysed by 5'-nucleotidase: RBH94_16015; 5'/3'-nucleotidase: surE.
  Inosine <=> Hypoxanthine. Inosine + Orthophosphate <=> Hypoxanthine + alpha-D-Ribose 1-phosphate (R01863, EC 2.4.2.1). Catalysed by purine-nucleoside phosphorylase: RBH94_03135; purine-nucleoside phosphorylase: deoD; purine/pyrimidine-nucleoside phosphorylase: RBH94_06925.
  D-Ribose 5-phosphate => 5-Phospho-alpha-D-ribose 1-diphosphate. ATP + D-Ribose 5-phosphate <=> AMP + 5-Phospho-alpha-D-ribose 1-diphosphate (R01049, EC 2.7.6.1). Catalysed by ribose-phosphate pyrophosphokinase: RBH94_06620.
  Adenine => Hypoxanthine. Adenine + H2O <=> Hypoxanthine + Ammonia (R01244, EC 3.5.4.2). Catalysed by adenine deaminase: ade (RBH94_15380).
  Adenine <=> Deoxyadenosine. Deoxyadenosine + Orthophosphate <=> Adenine + 2-Deoxy-D-ribose 1-phosphate (R02557, EC 2.4.2.1). Catalysed by purine-nucleoside phosphorylase: RBH94_03135; purine-nucleoside phosphorylase: deoD.
  Deoxyadenosine => dAMP. ATP + Deoxyadenosine <=> ADP + dAMP (R02089, EC 2.7.1.76). Catalysed by deoxyadenosine/deoxycytidine kinase: RBH94_07795.
  dAMP <=> dADP. ATP + dAMP <=> ADP + dADP (R01547, EC 2.7.4.3). Catalysed by adenylate kinase: RBH94_02880.
  dAMP <=> Deoxyadenosine. dAMP + H2O <=> Deoxyadenosine + Orthophosphate (R02088, EC 3.1.3.5). Catalysed by 5'-nucleotidase: RBH94_16015; 5'/3'-nucleotidase: surE.
  Deoxyinosine <=> Hypoxanthine. Deoxyinosine + Orthophosphate <=> Hypoxanthine + 2-Deoxy-D-ribose 1-phosphate (R02748, EC 2.4.2.1). Catalysed by purine-nucleoside phosphorylase: RBH94_03135; purine-nucleoside phosphorylase: deoD.
  Adenosine <=> Adenine. Adenosine + Orthophosphate <=> Adenine + alpha-D-Ribose 1-phosphate (R01561, EC 2.4.2.1). Catalysed by purine-nucleoside phosphorylase: RBH94_03135; purine-nucleoside phosphorylase: deoD; purine/pyrimidine-nucleoside phosphorylase: RBH94_06925.
  Xanthosine 5'-phosphate => Xanthosine. Xanthosine 5'-phosphate + H2O <=> Xanthosine + Orthophosphate (R02719, EC 3.1.3.5). Catalysed by 5'-nucleotidase: RBH94_16015; 5'/3'-nucleotidase: surE.
  Xanthosine <=> Xanthine. Xanthosine + Orthophosphate <=> Xanthine + alpha-D-Ribose 1-phosphate (R02297, EC 2.4.2.1). Catalysed by purine-nucleoside phosphorylase: RBH94_03135; purine-nucleoside phosphorylase: deoD; purine/pyrimidine-nucleoside phosphorylase: RBH94_06925.
  ATP => 3',5'-Cyclic AMP. ATP <=> 3',5'-Cyclic AMP + Diphosphate (R00089, EC 4.6.1.1). Catalysed by adenylate cyclase: RBH94_12610.
  GMP => IMP. IMP + Ammonia + NADP+ <=> GMP + NADPH + H+ (R01134, EC 1.7.1.7). Catalysed by GMP reductase: RBH94_11335.
  dGTP => dGMP. dGTP + H2O <=> dGMP + Diphosphate (R01855, EC 3.6.1.-). Catalysed by XTP/dITP diphosphohydrolase: RBH94_00950.
  dGMP <=> Deoxyguanosine. dGMP + H2O <=> Deoxyguanosine + Orthophosphate (R01968, EC 3.1.3.5). Catalysed by 5'-nucleotidase: RBH94_16015; 5'/3'-nucleotidase: surE.
  dGMP <=> dGDP. ATP + dGMP <=> ADP + dGDP (R02090, EC 2.7.4.8). Catalysed by guanylate kinase: gmk.
  N6-Succino-2-amino-2'-deoxyadenylate => dZMP. N6-Succino-2-amino-2'-deoxyadenylate <=> dZMP + Fumarate (R12851, EC 4.3.2.2). Catalysed by adenylosuccinate lyase: purB.
  dZMP => dZDP. dZMP + ATP <=> dZDP + ADP (R12852, EC 2.7.4.8). Catalysed by guanylate kinase: gmk.
  dZDP => dZTP. dZDP + ATP <=> dZTP + ADP (R12853, EC 2.7.4.6). Catalysed by nucleoside-diphosphate kinase: RBH94_10015.
  Deoxyguanosine <=> Guanine. Deoxyguanosine + Orthophosphate <=> Guanine + 2-Deoxy-D-ribose 1-phosphate (R01969, EC 2.4.2.1). Catalysed by purine-nucleoside phosphorylase: RBH94_03135; purine-nucleoside phosphorylase: deoD.
  dGTP => Deoxyguanosine. dGTP + H2O <=> Deoxyguanosine + Triphosphate (R01856, EC 3.1.5.1). Catalysed by dGTPase: dgt (RBH94_06960).
  GTP => Guanosine 3'-diphosphate 5'-triphosphate. ATP + GTP <=> AMP + Guanosine 3'-diphosphate 5'-triphosphate (R00429, EC 2.7.6.5). Catalysed by GTP diphosphokinase / guanosine-3',5'-bis(diphosphate) 3'-diphosphatase: RBH94_00955.
  Guanosine 3'-diphosphate 5'-triphosphate <=> Guanosine 3',5'-bis(diphosphate). Guanosine 3'-diphosphate 5'-triphosphate + H2O <=> Guanosine 3',5'-bis(diphosphate) + Orthophosphate (R03409, EC 3.6.1.11, 3.6.1.40). Catalysed by exopolyphosphatase / guanosine-5'-triphosphate,3'-diphosphate pyrophosphatase: RBH94_13210.
  Guanosine 3',5'-bis(diphosphate) <=> GDP. Guanosine 3',5'-bis(diphosphate) + H2O <=> GDP + Diphosphate (R00336, EC 3.1.7.2). Catalysed by GTP diphosphokinase / guanosine-3',5'-bis(diphosphate) 3'-diphosphatase: RBH94_00955.
  GTP => 3',5'-Cyclic GMP. GTP <=> 3',5'-Cyclic GMP + Diphosphate (R00434, EC 4.6.1.1). Catalysed by adenylate cyclase: RBH94_12610.
  IDP <=> ITP. ATP + IDP <=> ADP + ITP (R00722, EC 2.7.4.6). Catalysed by nucleoside-diphosphate kinase: RBH94_10015.
  ITP => IMP. ITP + H2O <=> IMP + Diphosphate (R00720, EC 3.6.1.66). Catalysed by XTP/dITP diphosphohydrolase: RBH94_00950.
  alpha-D-Ribose 1-phosphate <=> D-Ribose 5-phosphate (R01057, EC 5.4.2.2). Catalysed by phosphoglucomutase: RBH94_10710.
  XTP => Xanthosine 5'-phosphate. XTP + H2O <=> Xanthosine 5'-phosphate + Diphosphate (R02720, EC 3.6.1.66). Catalysed by XTP/dITP diphosphohydrolase: RBH94_00950.
  dIDP <=> dITP. ATP + dIDP <=> ADP + dITP (R03530, EC 2.7.4.6). Catalysed by nucleoside-diphosphate kinase: RBH94_10015.
  dITP => 2'-Deoxyinosine 5'-phosphate. dITP + H2O <=> 2'-Deoxyinosine 5'-phosphate + Diphosphate (R03531, EC 3.6.1.66). Catalysed by XTP/dITP diphosphohydrolase: RBH94_00950.
  3'-AMP => Adenosine. 3'-AMP + H2O <=> Adenosine + Orthophosphate (R01562, EC 3.1.3.6). Catalysed by 5'/3'-nucleotidase: surE.
  Guanosine 3'-phosphate => Guanosine. Guanosine 3'-phosphate + H2O <=> Guanosine + Orthophosphate (R02148, EC 3.1.3.6). Catalysed by 5'/3'-nucleotidase: surE.
  Sulfate => Adenylyl sulfate. ATP + Sulfate <=> Diphosphate + Adenylyl sulfate (R00529, EC 2.7.7.4). Catalysed by sulfate adenylyltransferase subunit 1: RBH94_07995; sulfate adenylyltransferase subunit 2: cysD (RBH94_07990).
  Adenylyl sulfate => 3'-Phosphoadenylyl sulfate. ATP + Adenylyl sulfate <=> ADP + 3'-Phosphoadenylyl sulfate (R00509, EC 2.7.1.25). Catalysed by adenylylsulfate kinase: cysC (RBH94_01460).

[Modules complete in this genome]
  De novo purine biosynthesis, PRPP + glutamine => IMP (M00048)
  Adenine ribonucleotide biosynthesis, IMP => ADP,ATP (M00049)
  Guanine ribonucleotide biosynthesis, IMP => GDP,GTP (M00050)
  Deoxyribonucleotide biosynthesis, ADP/GDP/CDP/UDP => dATP/dGTP/dCTP/dUTP (M00053)
  PRPP biosynthesis, ribose-5P => PRPP (M00005)
